# Thiamine metabolism - Rufibacter sp. DG15C
KEGG pathway rud00730
Organism: Rufibacter sp. DG15C (Prokaryotes > Bacteria > Bacteroidota > Rufibacter)
Genes are placed on KEGG's reference pathway by orthology. The organism may not use every step.
Class: Metabolism > Metabolism of cofactors and vitamins

[Reactions]
  Thiamin monophosphate => Thiamin diphosphate. ATP + Thiamin monophosphate <=> ADP + Thiamin diphosphate (R00617, EC 2.7.4.16). Catalysed by thiamine-monophosphate kinase: TH61_00635.
  Glycine => Iminoglycine. Glycine + Oxygen <=> Iminoglycine + Hydrogen peroxide (R07463, EC 1.4.3.19). Catalysed by glycine oxidase: TH61_03950.
  Thiamin monophosphate => Thiamine. Thiamin monophosphate + H2O <=> Thiamine + Orthophosphate (R02135, EC 3.1.3.100). Catalysed by ribosome biogenesis GTPase / thiamine phosphate phosphatase: TH61_02255.
  Thiamin diphosphate => Thiamin monophosphate. Thiamin diphosphate + H2O <=> Thiamin monophosphate + Orthophosphate (R00615, EC 3.6.1.-). Catalysed by ribosome biogenesis GTPase / thiamine phosphate phosphatase: TH61_02255.
  Thiamin diphosphate => Thiamin triphosphate. Thiamin diphosphate + ADP <=> Thiamin triphosphate + AMP (R11319, EC 2.7.4.3). Catalysed by adenylate kinase: TH61_11500.
  D-Glyceraldehyde 3-phosphate + Pyruvate => 1-Deoxy-D-xylulose 5-phosphate. Pyruvate + D-Glyceraldehyde 3-phosphate <=> 1-Deoxy-D-xylulose 5-phosphate + CO2 (R05636, EC 2.2.1.7). Catalysed by 1-deoxy-D-xylulose-5-phosphate synthase: TH61_09085.
  [Enzyme]-cysteine + L-Cysteine => [Enzyme]-S-sulfanylcysteine. [Enzyme]-cysteine + L-Cysteine <=> [Enzyme]-S-sulfanylcysteine + L-Alanine (R07460, EC 2.8.1.7). Catalysed by cysteine desulfurase: TH61_00750, TH61_07785.
